Organism: Candidatus Vesicomyidisocius calyptogenae. Proteins placed by automatic annotation (unreviewed entries).

Sub-pathway: glutathione from L-cysteine and L-glutamate
Step 1 of 2: glutamate--cysteine ligase (EC 6.3.2.2). Genes: gshA (COSY_0917, A5CVJ4)
  L-cysteine + L-glutamate + ATP = gamma-L-glutamyl-L-cysteine + ADP + phosphate + H(+) [RHEA:13285]
Step 2 of 2: glutathione synthase (EC 6.3.2.3). Genes: gshB (COSY_0055, A5CXX3)
  gamma-L-glutamyl-L-cysteine + glycine + ATP = glutathione + ADP + phosphate + H(+) [RHEA:13557]

Pathway: glutathione biosynthesis (sulfur metabolism) in Candidatus Vesicomyidisocius calyptogenae.
